Pentose phosphate pathway in Candidatus Nanogingivalaceae bacterium

Genome GCA_015257785.3 (Other_Bacteria); 2 of 8 orthologous groups present.

- Rpe, Ribulose-5-phosphate 3-epimerase (COG0036; EC 5.1.3.1): HXK95_002225 (QWB91381.1, 215 aa)
- RpiB, Ribose 5-phosphate isomerase B (COG0698; EC 5.3.1.6): HXK95_002230 (QWB91382.1, 151 aa)
Not found in this genome: Zwf (COG0364), Pgl (COG0363), Gnd (COG0362), RpiA (COG0120), TktA (COG0021), TalB (COG0176)
